16bestgem Fistulifera solaris: chlorophyll cycle
Organism: Fistulifera solaris
5 reactions and 4 genes.

reaction | equation | compartment | EC | gene rule | PMID
chlorophyll(ide) b reductase | 71-hydroxychlorophyllide a + dioxygen + NADPH + H+ => 71-dihydroxychlorophyllide a + H2O + NADP+ | cytosol | - | (FisN_15Lh099) or (FisN_15Hh099) | -
RXN-18400 | 71-dihydroxychlorophyllide a => chlorophyllide b + H2O | cytosol | - | - | -
chlorophyll/bacteriochlorophyll a synthase | chlorophyllide b + phytyl diphosphate + 2 H+ => chlorophyll b + diphosphate | cytosol | - | FisN_5Hh165 and FisN_5Lh165 | -
chlorophyll(ide) b reductase | chlorophyll b + NAD(P)H => 71-hydroxychlorophyll a + NAD(P)+ | cytosol | - | (FisN_15Lh099) or (FisN_15Hh099) | -
chlorophyll/bacteriochlorophyll a synthase | chlorophyllide a + phytyl diphosphate + H+ <=> chlorophyll a + diphosphate | cytosol | - | FisN_5Hh165 and FisN_5Lh165 | -